Heparin biosynthesis in Strongylocentrotus purpuratus

Class: Glycan metabolism. Proteins placed by automatic annotation (unreviewed entries).

Member: heparosan-N-sulfate-glucuronate 5-epimerase (EC 5.1.3.17). Genes: LOC115918110 (A0A7M7NYZ2)
  [heparosan-N-sulfate](n) = [heparan-N-sulfate](n) [RHEA:20197]
Other members. Genes: LOC580650 (A0A7M7NF53)
